Isopentenyl diphosphate biosynthesis via DXP pathway in Rhodanobacter glycinis

Class: Isoprenoid biosynthesis. Proteins placed by automatic annotation (unreviewed entries).

Sub-pathway: isopentenyl diphosphate from 1-deoxy-D-xylulose 5-phosphate
Step 1 of 6: 1-deoxy-D-xylulose-5-phosphate reductoisomerase (EC 1.1.1.267). Genes: dxr (SAMN05192579_109107, A0A1I4DLT5), dxr (EAH88_05255, A0A502CFH4)
  2-C-methyl-D-erythritol 4-phosphate + NADP(+) = 1-deoxy-D-xylulose 5-phosphate + NADPH + H(+) [RHEA:13717]
Step 2 of 6: 2-C-methyl-D-erythritol 4-phosphate cytidylyltransferase (EC 2.7.7.60). Genes: ispD (SAMN05192579_10782, A0A1I4CR03), ispD (EAH88_16700, A0A502BWU8)
  2-C-methyl-D-erythritol 4-phosphate + CTP + H(+) = 4-CDP-2-C-methyl-D-erythritol + diphosphate [RHEA:13429]
Step 3 of 6: 4-(cytidine 5'-diphospho)-2-C-methyl-D-erythritol kinase (EC 2.7.1.148). Genes: ispE (SAMN05192579_11967, A0A1I4FT22), ispE (EAH88_13515, A0A502C6X4)
  4-CDP-2-C-methyl-D-erythritol + ATP = 4-CDP-2-C-methyl-D-erythritol 2-phosphate + ADP + H(+) [RHEA:18437]
Step 4 of 6: 2-C-methyl-D-erythritol 2,4-cyclodiphosphate synthase (EC 4.6.1.12). Genes: ispF (SAMN05192579_10783, A0A1I4CMK2), ispF (EAH88_16705, A0A502BX87)
  4-CDP-2-C-methyl-D-erythritol 2-phosphate = 2-C-methyl-D-erythritol 2,4-cyclic diphosphate + CMP [RHEA:23864]
Step 5 of 6: (E)-4-hydroxy-3-methylbut-2-enyl-diphosphate synthase (flavodoxin) (EC 1.17.7.3). Genes: ispG (SAMN05192579_12513, A0A1I4GHF6), ispG (EAH88_14850, A0A502FM63)
  (2E)-4-hydroxy-3-methylbut-2-enyl diphosphate + oxidized [flavodoxin] + H2O + 2 H(+) = 2-C-methyl-D-erythritol 2,4-cyclic diphosphate + reduced [flavodoxin] [RHEA:43604]
Step 6 of 6: 4-hydroxy-3-methylbut-2-enyl diphosphate reductase (EC 1.17.7.4). Genes: ispH (SAMN05192579_101163, A0A1I3XUI8), ispH (EAH88_06280, A0A502CFZ2)
  dimethylallyl diphosphate + 2 oxidized [2Fe-2S]-[ferredoxin] + H2O = (2E)-4-hydroxy-3-methylbut-2-enyl diphosphate + 2 reduced [2Fe-2S]-[ferredoxin] + 2 H(+) [RHEA:24825]
  isopentenyl diphosphate + 2 oxidized [2Fe-2S]-[ferredoxin] + H2O = (2E)-4-hydroxy-3-methylbut-2-enyl diphosphate + 2 reduced [2Fe-2S]-[ferredoxin] + 2 H(+) [RHEA:24488]
